Organism: Eutrema salsugineum
Source: EsalsugineumCyc enzyme list, placed on PMN pathways by enzyme name (computationally predicted pathway/genome database)

Reaction steps:
1. L-serine + acetyl-CoA => O-acetyl-L-serine + coenzyme A (EC 2.3.1.30)
   enzyme: serine acetyltransferase, encoded by THHALV10025792M.G, THHALV10014167M.G, THHALV10020893M.G, THHALV10012384M.G, THHALV10022779M.G
2. O-acetyl-L-serine + hydrogen selenide => L-selenocysteine + acetate + H+ (EC 2.5.1.47)
   no enzyme is linked to this step in the database
3. L-selenocysteine + O-phospho-L-homoserine => phosphate + L-selenocystathionine (EC 2.5.1)
   no enzyme is linked to this step in the database
4. L-selenocystathionine + H2O => seleno-L-homocysteine + pyruvate + ammonium (EC 4.4.1.13)
   no enzyme is linked to this step in the database
5. seleno-L-homocysteine + 5-methyltetrahydropteroyl tri-L-glutamate => L-selenomethionine + tetrahydropteroyl tri-L-glutamate (EC 2.1.1.14)
   no enzyme is linked to this step in the database

Genes (5): THHALV10025792M.G, THHALV10014167M.G, THHALV10020893M.G, THHALV10012384M.G, THHALV10022779M.G

The pathway described above is: seleno-amino acid biosynthesis (plants)

Identifier: PWY-6936
Synonyms: Se-amino acid biosynthesis; L-selenocysteine and L-selenomethionine biosynthesis
Pathway class: Other Amino Acid Biosynthesis
Evidence in the reference record: computational

Summary (from the reference record of this pathway):
General Background Selenium is an essential micronutrient for animals and humans but has not yet been proven to be an essential micronutrient for land plants [PMID 11683552, 16307305]. There is evidence, however, of Chlamydomonas proteins that contains a selenocysteine residue suggesting that algal species might also require Se0 [PMID 17105189, 12110581]. The health requirement of Se0 for humans and animals can be met by crops and forage plants that contain selenocompounds. Helianthus annuus among the oilseed crops was shown to be a good source for this micronutrient [PMID 15012198]. In addition, there is evidence that certain seleno-compounds, including selenomethionine, have anti-carcinogenic properties [PMID 14748935]. Despite its importance as a micronutrient, higher concentrations of Se0 are toxic to humans, other animals, and plants largely because transporters and enzymes involved in sulfur and sulfo-compound metabolism can often erroneously substitute Se0 for sulfur and can misincorporate seleno-amino acids into proteins [PMID 21913064, 12753978, 16661781]. In general, plants take up both selenate and selenite from soil. A series of reduction steps converts selenate to selenide / hydrogen selenide and this is assimilated into the seleno-amino acids selenocysteine and selenomethionine [PMID 19309459]. In Se accumulator plants, these seleno-amino acids may be modified to create organic seleno-compounds for storage. Seasonal weeds like Silene gallica and Avena sterilis ludoviciana along with perennial weeds like Cirsium arvense employ this strategy and accumulate high amounts of Se0 [PMID 19800657]. Se accumulation can help to protect plants against attacks by prairie dogs, insects, and fungi (see refs in [PMID 21628258]). Other plants, like Arabidopsis thaliana col generate seleno-compounds as well, but rather than storing them, they transform them into less toxic volatile compounds such as dimethyl selenide (DMSe) that can then be released from the plants [PMID 10759525]. This process is also called phytovolatilization [PMID 19656903]. While these strategies directly benefit the plants that employ them, they can also be put to use for the phytoremediation of seleniferous soils that contain dangerously high amounts of Se0. Numerous insights into endogenous seleno-compound metabolism in plants have been gained through efforts to engineer plants that show improved selenium phytoremediation abilities [PMID 15005814, 19800657, 19893365, 17445958, 10759525]. About this pathway Selenocysteine formation likely parallels the cysteine biosynthetic pathway in plants, and may use many of the same enzymes.The first step in cysteine biosynthesis involes a serine acetyltransferase (SAT). While there is definite evidence of enzymes capable of producing O-acetyl-L-serine in Arabidopsis and many other plant species, these enzymes have not yet been explicitly linked to selenium metabolism in planta. In fact, when SAT activity is compared across different Astragalus species that accumulate vastly different levels of selenium, no correlation is detected [PMID 15941393]. Selenocysteine formation is likely to be catalyzed by O-acetyl-L-serine (thiol) lyase (OAS-TL) enzymes and selenocysteine production in the presence of O-acteyl-serine has been measured in a number of plants including including Pisum sativum (pea), clover, and several Astralagus species. This activity could be competitively inhibited by sulfur, and conversely, cysteine biosynthesis could be competetively inhibited by selenium, arguing that these reactions are catalyzed by the same enzymes. Direct evidence for OAS-TL-based production of selenocysteine has only been demonstrated in the bacteria Paracoccus denitrificans to date [PMID 14692], but it is likely that plant OAS-TLs catalyze this reaction, too. L-selenocystathionine production probably depends on the activity of the cystathionine synthase enzymes that play a comparable role in sulfate metabolism. Over-expression of an Arabidopsis CGS1 enzyme in Brassica juncea appears to increase flux through this pathway and leads to higher levels of volatile selenium compound production [PMID 14618405]. Evidence for activity of the next enzyme in the pathway, β-(seleno)cystathionine lyase can be detected in plant extracts from several species including selenium non-accumulators, such as spinach (see L-cystathione β-lyase / β L-selenocystathionase ), pea and Se accumulators, such as Astragalus bisulcatus. As seen for many other enzymes in this pathway, it is active with both the sulfur and selenium analogs. The final step toward selenomethionine biosynthesis could be catalyzed by at least three different types of enzymes if the proteins involved in methionine biosynthesis II also participate in selenomethionine (Se-Met) metabolism. For instance, E.coli has both cobalamin-dependent (2.1.1.13) and cobalamin-independent enzymes (2.1.1.14) that can catalyze the formation of Se-Met [PMID 11078203]. No cobalamin-independent candidates have been found in Arabidopsis. On the other hand, it does have three cobalamin-independent methionine synthases (see 2.1.14) which could also potentially accept selenohomocysteine, but their role in seleno-amino acid biosynthesis has not yet been tested [PMID 15024005]. These seleno-amino acids can be misincorporated during protein synthesis. To prevent this, selenium accumulating or hyperaccumulating plants typically transform them into non-coding seleno-amino acids, such as Se-methylselenocysteine or other related compounds. Non-accumulating plants employ a different strategy and further metabolize these seleno-amino acids into the production of volatile compounds that can be released into the atmosphere [PMID 16307305].
